A KEGG organism pathway
Organism: Frieseomelitta varia (Eukaryotes > Animals > Insects > Hymenoptera)
Derived from the reference map by orthology, which does not show that the pathway is active here.

Genes
Rpn3 (122532055): probable 26S proteasome non-ATPase regulatory subunit 3 [K03033]
122536643: 26S proteasome non-ATPase regulatory subunit 9 [K06693]
Rpn5 (122536576): 26S proteasome non-ATPase regulatory subunit 12 [K03035]
Rpn6 (122533049): 26S proteasome non-ATPase regulatory subunit 11 [K03036]
Rpn7 (122530241): 26S proteasome non-ATPase regulatory subunit 6 [K03037]
122531718: 26S proteasome non-ATPase regulatory subunit 6-like [K03037]
Rpn8 (122537146): 26S proteasome non-ATPase regulatory subunit 7 [K03038]
Rpn9 (122534706): 26S proteasome non-ATPase regulatory subunit 13 [K03039]
Rpn11 (122532498): 26S proteasome non-ATPase regulatory subunit 14 [K03030]
Rpn12 (122538856): 26S proteasome non-ATPase regulatory subunit 8 [K03031]
Sem1 (122533793): 26S proteasome complex subunit SEM1 [K10881]
Rpn10 (122533863): 26S proteasome non-ATPase regulatory subunit 4 [K03029]
Rpn1 (122531725): 26S proteasome non-ATPase regulatory subunit 2 [K03028]
122536896: LOW QUALITY PROTEIN: 26S proteasome non-ATPase regulatory subunit 2-like [K03028]
Rpn2 (122531877): 26S proteasome non-ATPase regulatory subunit 1 [K03032]
Rpn13 (122529331): proteasomal ubiquitin receptor ADRM1-A isoform X1 [K06691]
Rpt1 (122538379): 26S proteasome regulatory subunit 7 [K03061]
Rpt2 (122529646): 26S proteasome regulatory subunit 4 [K03062]
Rpt6 (122529195): 26S proteasome regulatory subunit 8 [K03066]
Rpt4 (122538355): 26S proteasome regulatory subunit 10B [K03064]
Rpt5 (122532146): 26S proteasome regulatory subunit 6A-B [K03065]
Rpt3 (122533764): 26S proteasome regulatory subunit 6B [K03063]
REG (122533052): proteasome activator complex subunit 3 isoform X1 [K06698]
122538624: proteasome activator complex subunit 4-like [K06699]
122537844: proteasome subunit alpha type-6-like [K02730; EC 3.4.25.1]
Prosalpha2 (122535978): proteasome subunit alpha type-2 [K02726; EC 3.4.25.1]
Prosalpha3 (122532091): proteasome subunit alpha type-4 [K02728; EC 3.4.25.1]
Prosalpha4 (122537785): proteasome subunit alpha type-7-1 [K02731; EC 3.4.25.1]
Prosalpha5 (122532049): proteasome subunit alpha type-5 isoform X1 [K02729; EC 3.4.25.1]
Prosalpha6 (122528932): proteasome subunit alpha type-1-like [K02725; EC 3.4.25.1]
Prosalpha7 (122533627): proteasome subunit alpha type-3 [K02727; EC 3.4.25.1]
Prosbeta1 (122532642): proteasome subunit beta type-6 isoform X1 [K02738; EC 3.4.25.1]
Prosbeta2 (122530641): proteasome subunit beta type-7 [K02739; EC 3.4.25.1]
Prosbeta3 (122530271): proteasome subunit beta type-3 [K02735; EC 3.4.25.1]
122535079: proteasome subunit beta type-2-like [K02734; EC 3.4.25.1]
Prosbeta5 (122534603): proteasome subunit beta type-5 [K02737; EC 3.4.25.1]
Prosbeta6 (122530836): proteasome subunit beta type-1 [K02732; EC 3.4.25.1]
Prosbeta7 (122530291): proteasome subunit beta type-4 [K02736; EC 3.4.25.1]
PI31 (122532739): proteasome inhibitor PI31 subunit [K06700]
Pomp (122537024): proteasome maturation protein-like [K11599]

Name of this pathway: Proteasome - Frieseomelitta varia
KEGG pathway fvi03050
Class: Genetic Information Processing > Folding, sorting and degradation
